One subsystem of 480035.4 (emmamglass/ProbioticsAndWomensHealth), a genome-scale metabolic model of Nocardia wallacei: 9 reactions and 6 genes.
The model file names no subsystems; reactions are grouped by the subsystem or pathway that their identifiers have in BiGG, VMH, KEGG or MetaCyc, so a group may be only a fragment of its pathway.
Gene identifiers with a prefix, such as sdv:BN159_2506, appear to be sequence matches in KEGG and can belong to other species.

1. epsilon-rhodomycin-T acylhydrolase
   epsilon-Rhodomycin T + H2O ⇌ 15-Demethoxy-epsilon-rhodomycin + H+ + Methanol  (cytosol)
   Genes: ag:AAA83422

2. R09354
   Plicamycin → 4'-keto-mithramycin + 2 H+  (cytosol)
   Genes: ag:CAK50787

3. rxn04527
   (S)-DNPA + 2 H+ ⇌ 5-Deoxodihydrokalafungin  (cytosol)
   Genes: sdv:BN159_2506

4. R09343
   2,3-Dehydro-UWM6 → Dehydrorabelomycin + 4 H+  (cytosol)
   Genes: slx:SLAV_40260

5. R09341
   (3R,4aR,12bR)-3,4a,7,8-tetrahydroxy-3-methyl-2,4,5,12b-tetrahydrotetraphene-1,6-dione → Rabelomycin + 5 H+  (cytosol)
   Genes: slx:SLAV_40260

6. rxn04550, EC 2.4.1.-
   dTDP-beta-D-mycarose + Premithramycin A2' ⇌ Premithramycin A3 + dTDP  (cytosol)
   Genes: ag:CAK50788

7. dTDP-D-olivose:premithramycinone D-olivosyltransferase, EC 2.4.1.-
   dTDP-D-olivose + Premithramycinone ⇌ Premithramycin A1 + dTDP  (cytosol)
   Genes: ag:CAK50788

8. aclacinomycin N:oxygen oxidoreductase, EC 1.1.3.-, 1.1.3.45
   (1R,2R,4S)-2-ethyl-2,7-dihydroxy-1-(methoxycarbonyl)-6,11-dioxo-4-{[2,3,6-trideoxy-4-O-{2,6-dideoxy-4-O-[(2S,5S,6S)-5-hydroxy-6-methyltetrahydro-2H-pyran-2-yl]-alpha-L-lyxo-hexopyranosyl}-3-(dimethylammonio)-alpha-L-lyxo-hexopyranosyl]oxy}-1,2,3,4,6,11-hexahydrotetracen-5-olate + O2 → (1R,2R,4S)-2-ethyl-2,7-dihydroxy-1-(methoxycarbonyl)-6,11-dioxo-4-{[2,3,6-trideoxy-4-O-{2,6-dideoxy-4-O-[(2R,6S)-6-methyl-5-oxotetrahydro-2H-pyran-2-yl]-alpha-L-lyxo-hexopyranosyl}-3-(dimethylammonio)-alpha-L-lyxo-hexopyranosyl]oxy}-1,2,3,4,6,11-hexahydrotetracen-5-olate + H2O2  (cytosol)
   Genes: ag:ABI15166

9. aclacinomycin A:oxygen oxidoreductase, EC 1.3.3.-, 1.3.3.14
   O2 + (1R,2R,4S)-2-ethyl-2,7-dihydroxy-1-(methoxycarbonyl)-6,11-dioxo-4-{[2,3,6-trideoxy-4-O-{2,6-dideoxy-4-O-[(2R,6S)-6-methyl-5-oxotetrahydro-2H-pyran-2-yl]-alpha-L-lyxo-hexopyranosyl}-3-(dimethylammonio)-alpha-L-lyxo-hexopyranosyl]oxy}-1,2,3,4,6,11-hexahydrotetracen-5-olate → (1R,2R,4S)-2-ethyl-2,7-dihydroxy-1-(methoxycarbonyl)-6,11-dioxo-4-{[2,3,6-trideoxy-4-O-{2,6-dideoxy-4-O-[(2R,6S)-6-methyl-5-oxo-5,6-dihydro-2H-pyran-2-yl]-alpha-L-lyxo-hexopyranosyl}-3-(dimethylazaniumyl)-alpha-L-lyxo-hexopyranosyl]oxy}-1,2,3,4,6,11-hexahydrotetracen-5-olate + H2O2  (cytosol)
   Genes: ag:ABI15166

Genes: ag:AAA83422, ag:CAK50787, sdv:BN159_2506, slx:SLAV_40260, ag:CAK50788, ag:ABI15166

Subsystem: Biosynthesis of type II polyketide products